EMBL GEMs Rhodobacter aestuarii DSM 19945: Glycerolipid metabolism
Organism: Rhodobacter aestuarii DSM 19945
3 reactions and 4 genes.
The model file names no subsystems; reactions are grouped by the subsystem or pathway that their identifiers have in BiGG, VMH, KEGG or MetaCyc, so a group may be only a fragment of its pathway.

1. Alcohol dehydrogenase  glycerol  NADP, EC 1.1.1.72
   D-Glyceraldehyde + H+ + NADPH → Glycerol + NADP+  (cytosol)
   Genes: WP_076484862.1

2. Dihydroxyacetone kinase, EC 2.7.1.29
   ATP + Dihydroxyacetone → ADP + Dihydroxyacetone phosphate + H+  (cytosol)
   Genes: WP_076485308.1

3. D-Glyceraldehyde dehydrogenase, EC 1.2.1.3
   D-Glyceraldehyde + H2O + NAD+ → (R)-Glycerate + 2 H+ + NADH  (cytosol)
   Genes: WP_076483294.1 or WP_076484792.1

Genes: WP_076484862.1, WP_076485308.1, WP_076483294.1, WP_076484792.1